Organism: Oropetium thomaeum
Source: MapMan bin assignment (PLAZA 5.0) (part 1 of 2)

C2C2 transcription factor superfamily (81):
Ot_Chr10_g18132 Ot_Chr10_g18283 Ot_Chr10_g21812 Ot_Chr10_g25001 Ot_Chr10_gn30035 Ot_Chr1_g02699 Ot_Chr1_g02724 Ot_Chr1_g02879 Ot_Chr1_g02893 Ot_Chr1_g02894 Ot_Chr1_g04570 Ot_Chr1_g09356 Ot_Chr1_g09450 Ot_Chr1_g14345 Ot_Chr1_g18920 Ot_Chr1_g19136 Ot_Chr1_g19173 Ot_Chr1_g19194 Ot_Chr1_g19955 Ot_Chr1_g20007 Ot_Chr1_g20964 Ot_Chr1_g21158 Ot_Chr2_g05597 Ot_Chr2_g06589 Ot_Chr2_g10848
Ot_Chr2_g16034 Ot_Chr2_g16080 Ot_Chr2_g16131 Ot_Chr2_g16269 Ot_Chr2_g16369 Ot_Chr2_g17587 Ot_Chr3_g07378 Ot_Chr3_g09689 Ot_Chr3_g11636 Ot_Chr3_g11698 Ot_Chr3_g12472 Ot_Chr3_g12571 Ot_Chr3_g12894 Ot_Chr3_g17955 Ot_Chr3_g18025 Ot_Chr3_g22321 Ot_Chr3_gn33540 Ot_Chr4_g00057 Ot_Chr4_g00209 Ot_Chr4_g00507 Ot_Chr4_g00966 Ot_Chr4_g07669 Ot_Chr4_g08024 Ot_Chr4_g08179 Ot_Chr4_g08458
Ot_Chr4_g21289 Ot_Chr4_g23711 Ot_Chr4_g24817 Ot_Chr4_gn35099 Ot_Chr4_gn35529 Ot_Chr5_g02993 Ot_Chr5_g03204 Ot_Chr5_g03599 Ot_Chr5_g03775 Ot_Chr5_g03850 Ot_Chr5_g04977 Ot_Chr5_g15315 Ot_Chr5_gn36158 Ot_Chr6_g01411 Ot_Chr6_g12006 Ot_Chr6_g12234 Ot_Chr6_g12237 Ot_Chr6_g12269 Ot_Chr6_g26289 Ot_Chr6_gn36932 Ot_Chr6_gn37141 Ot_Chr6_gn37198 Ot_Chr7_g10168 Ot_Chr7_g10279 Ot_Chr7_g13431
Ot_Chr7_g16599 Ot_Chr7_gn37662 Ot_Chr7_gn37809 Ot_Chr9_g13973 Ot_Chr9_g14652 Ot_Chr9_g20330

Transcription factor (6):
Ot_Chr1_g04152, Ot_Chr1_g11375, Ot_Chr2_g10910, Ot_Chr2_g15961, Ot_Chr6_g08647, Ot_Chr6_g23835

Transcription factor (5):
Ot_Chr7_g10162, Ot_Chr9_g20241, Ot_Chr1_g02538, Ot_Chr2_g05508, Ot_Chr4_g01188

Transcription factor (43):
Ot_Chr10_g16959 Ot_Chr10_g21793 Ot_Chr1_g18494 Ot_Chr1_g21127 Ot_Chr1_g21222 Ot_Chr1_g22058 Ot_Chr1_gn30727 Ot_Chr2_g10888 Ot_Chr2_g17460 Ot_Chr2_g22102 Ot_Chr3_g09933 Ot_Chr3_g11785 Ot_Chr3_g12993 Ot_Chr3_g13118 Ot_Chr3_g18853 Ot_Chr4_g00358 Ot_Chr4_g00774 Ot_Chr4_g00852 Ot_Chr4_g07468 Ot_Chr4_g07950 Ot_Chr4_g08055 Ot_Chr4_g23698 Ot_Chr4_g24591 Ot_Chr4_g24593 Ot_Chr4_g26520
Ot_Chr5_g03362 Ot_Chr5_g03454 Ot_Chr5_g03807 Ot_Chr5_g05284 Ot_Chr5_g15287 Ot_Chr5_gn36509 Ot_Chr5_gn36535 Ot_Chr5_gn36536 Ot_Chr6_g01470 Ot_Chr6_g12321 Ot_Chr6_g20885 Ot_Chr7_g13559 Ot_Chr7_g16564 Ot_Chr7_g16666 Ot_Chr7_g16688 Ot_Chr7_g16706 Ot_Chr7_g16815 Ot_Un145_gn40223

Transcription factor (25):
Ot_Chr5_g03643, Ot_Chr2_g06616, Ot_Chr4_g00556, Ot_Chr3_g19529, Ot_Chr4_g23576, Ot_Chr2_gn32910, Ot_Chr3_g12504, Ot_Chr4_g07857, Ot_Chr1_gn31257, Ot_Chr2_g05692, Ot_Chr4_g19651, Ot_Chr2_g17609, Ot_Chr9_g14570, Ot_Chr1_g11218, Ot_Chr7_g10396, Ot_Chr3_g23973, Ot_Chr2_g05684, Ot_Chr1_g11326, Ot_Chr1_g25839, Ot_Chr4_gn35439, Ot_Chr3_gn34438, Ot_Chr7_gn37760, Ot_Un47_g22999, Ot_Chr6_gn36970, Ot_Chr4_gn35261

Transcription factor (66):
Ot_Chr2_g16366, Ot_Chr1_gn31520, Ot_Chr4_gn35837, Ot_Chr3_gn33638, Ot_Chr3_gn33928, Ot_Chr5_g03203, Ot_Chr4_g07596, Ot_Chr4_g24546, Ot_Chr9_gn39426, Ot_Chr2_g06733, Ot_Chr2_g17129, Ot_Chr5_g05054, Ot_Chr6_gn36833, Ot_Chr3_g09956, Ot_Chr3_g09807, Ot_Chr1_gn31429, Ot_Chr4_g00314, Ot_Chr6_g20804, Ot_Chr7_g23101, Ot_Chr7_g22381, Ot_Chr3_g22318, Ot_Chr4_gn35426, Ot_Chr2_g06735, Ot_Chr4_g22560, Ot_Chr10_gn30244,
Ot_Chr1_g09427, Ot_Chr5_g15471, Ot_Chr1_g18311, Ot_Chr3_gn33927, Ot_Chr2_g15626, Ot_Chr3_g17958, Ot_Chr1_gn31465, Ot_Chr9_g20314, Ot_Chr1_gn31657, Ot_Chr1_g04290, Ot_Chr1_g14413, Ot_Chr3_g13166, Ot_Chr1_gn30548, Ot_Chr1_g21694, Ot_Chr2_g15648, Ot_Chr2_gn32661, Ot_Chr6_g01682, Ot_Chr9_gn39329, Ot_Chr6_g01474, Ot_Chr4_gn35187, Ot_Chr7_g16780, Ot_Chr5_g15472, Ot_Chr3_g13025, Ot_Chr9_gn39859, Ot_Chr9_g14770,
Ot_Chr2_g06755, Ot_Chr3_g12373, Ot_Chr2_gn33379, Ot_Chr9_gn39494, Ot_Chr7_g13309, Ot_Chr3_g17988, Ot_Chr1_g21713, Ot_Chr3_g13001, Ot_Chr7_gn38360, Ot_Chr4_gn35294, Ot_Chr2_g15872, Ot_Chr2_gn32601, Ot_Chr10_gn30231, Ot_Chr2_g24240, Ot_Chr7_gn37837, Ot_Chr10_g24063

Transcription factor (93):
Ot_Chr10_g18109, Ot_Chr10_g18264, Ot_Chr10_g24042, Ot_Chr10_g28195, Ot_Chr1_g02529, Ot_Chr1_g04383, Ot_Chr1_g04684, Ot_Chr1_g04704, Ot_Chr1_g09227, Ot_Chr1_g11300, Ot_Chr1_g21227, Ot_Chr1_g21234, Ot_Chr1_g21235, Ot_Chr1_g22066, Ot_Chr1_g22071, Ot_Chr1_g24904, Ot_Chr1_g25694, Ot_Chr1_g25838, Ot_Chr1_gn31341, Ot_Chr1_gn31527, Ot_Chr1_gn31530, Ot_Chr2_g05526, Ot_Chr2_g05727, Ot_Chr2_g05743, Ot_Chr2_g05826,
Ot_Chr2_g06168, Ot_Chr2_g06315, Ot_Chr2_g06409, Ot_Chr2_g06436, Ot_Chr2_g10662, Ot_Chr2_g10838, Ot_Chr2_g15562, Ot_Chr2_g16337, Ot_Chr2_g17196, Ot_Chr2_g17450, Ot_Chr2_gn32153, Ot_Chr3_g07038, Ot_Chr3_g07317, Ot_Chr3_g07393, Ot_Chr3_g09887, Ot_Chr3_g11733, Ot_Chr3_g12863, Ot_Chr3_g12929, Ot_Chr3_g13039, Ot_Chr3_g17748, Ot_Chr3_g18826, Ot_Chr3_g23977, Ot_Chr3_gn34375, Ot_Chr4_g00394, Ot_Chr4_g00513,
Ot_Chr4_g00637, Ot_Chr4_g00651, Ot_Chr4_g00787, Ot_Chr4_g00912, Ot_Chr4_g07794, Ot_Chr4_g08478, Ot_Chr4_g19684, Ot_Chr4_g23718, Ot_Chr4_g23724, Ot_Chr4_g24867, Ot_Chr4_g25135, Ot_Chr4_g25161, Ot_Chr4_gn34853, Ot_Chr4_gn34948, Ot_Chr4_gn35582, Ot_Chr5_g04876, Ot_Chr5_g04950, Ot_Chr5_g05454, Ot_Chr5_g15330, Ot_Chr5_g28427, Ot_Chr5_gn36528, Ot_Chr6_g01398, Ot_Chr6_g01531, Ot_Chr6_g12311, Ot_Chr6_g20798,
Ot_Chr6_g22708, Ot_Chr6_g23840, Ot_Chr6_g25655, Ot_Chr7_g16653, Ot_Chr7_g16703, Ot_Chr7_g16719, Ot_Chr7_g16749, Ot_Chr7_g26969, Ot_Chr9_g13876, Ot_Chr9_g13878, Ot_Chr9_g13886, Ot_Chr9_g14459, Ot_Chr9_g14510, Ot_Chr9_g14514, Ot_Chr9_g20263, Ot_Chr9_g20431, Ot_Chr9_g20445, Ot_Chr9_gn39679

Transcription factor (30):
Ot_Chr3_g09047 Ot_Chr4_g01071 Ot_Chr1_g04471 Ot_Chr2_g17436 Ot_Chr1_gn31522 Ot_Chr4_g26686 Ot_Chr4_gn35024 Ot_Chr9_g23317 Ot_Chr3_g09725 Ot_Chr6_g01974 Ot_Chr3_g23974 Ot_Chr2_g05910 Ot_Chr2_g10590 Ot_Chr1_gn31365 Ot_Chr9_g23172 Ot_Chr3_gn34116 Ot_Chr6_g01991 Ot_Chr3_g19479 Ot_Chr2_gn32793 Ot_Chr7_g10181 Ot_Chr2_g15565 Ot_Chr3_g18797 Ot_Chr2_gn32794 Ot_Chr3_gn33943 Ot_Chr5_g03804
Ot_Chr6_gn37113 Ot_Chr3_g11797 Ot_Un19_g07350 Ot_Chr7_g16662 Ot_Chr4_g08159

Transcription factor (117):
Ot_Chr10_g17005, Ot_Chr1_g02558, Ot_Un131_g11009, Ot_Chr7_g16555, Ot_Chr1_g20935, Ot_Chr9_g14658, Ot_Chr10_g17047, Ot_Chr2_g06297, Ot_Chr3_g11649, Ot_Chr2_gn32750, Ot_Chr8_gn39225, Ot_Chr6_g12219, Ot_Chr7_g10171, Ot_Chr4_g01206, Ot_Chr2_g06454, Ot_Chr3_g09708, Ot_Chr1_gn30742, Ot_Chr2_g16055, Ot_Chr10_g16860, Ot_Chr6_g12332, Ot_Chr5_g05058, Ot_Chr3_g06856, Ot_Chr1_g02638, Ot_Chr2_g06801, Ot_Chr4_g22595,
Ot_Chr7_gn38157, Ot_Chr7_gn38150, Ot_Chr2_gn33433, Ot_Un131_gn40079, Ot_Chr1_g04583, Ot_Un199_gn40750, Ot_Chr1_g04194, Ot_Chr2_gn32990, Ot_Chr4_g21393, Ot_Chr3_g13009, Ot_Chr2_g06049, Ot_Chr3_g13032, Ot_Chr3_gn33883, Ot_Chr1_g09267, Ot_Chr1_g20110, Ot_Chr1_g04693, Ot_Chr2_g06798, Ot_Chr4_g08447, Ot_Chr10_g26569, Ot_Chr7_g22509, Ot_Chr6_g20800, Ot_Chr9_g23154, Ot_Chr1_g19870, Ot_Chr9_g02233, Ot_Chr5_g05071,
Ot_Chr3_g12880, Ot_Chr2_g24230, Ot_Chr2_g11021, Ot_Chr3_gn33885, Ot_Chr2_gn32173, Ot_Chr10_g16831, Ot_Chr9_g13728, Ot_Chr3_g18674, Ot_Chr7_gn38220, Ot_Chr5_g03172, Ot_Chr5_gn36448, Ot_Chr9_g14460, Ot_Chr3_g09827, Ot_Chr2_gn33161, Ot_Chr7_g22455, Ot_Chr1_g24933, Ot_Chr6_g22789, Ot_Chr2_g11005, Ot_Chr2_gn32790, Ot_Chr10_g26117, Ot_Chr2_gn33436, Ot_Chr2_g05464, Ot_Un1_g16427, Ot_Chr4_g01204, Ot_Chr6_g12105,
Ot_Chr1_gn31223, Ot_Chr1_g11443, Ot_Chr5_g03892, Ot_Chr10_g18218, Ot_Chr3_g07363, Ot_Chr1_g24912, Ot_Chr7_gn38192, Ot_Chr5_g04962, Ot_Un89_g13648, Ot_Chr1_g09268, Ot_Chr9_gn39549, Ot_Chr2_g06317, Ot_Chr1_g02881, Ot_Chr4_gn35387, Ot_Chr9_g14820, Ot_Chr4_g22656, Ot_Chr1_g09207, Ot_Chr3_g11618, Ot_Chr2_gn32755, Ot_Chr5_g03756, Ot_Chr1_gn31171, Ot_Chr2_g15601, Ot_Chr7_g26419, Ot_Chr2_g06453, Ot_Chr2_gn32897,
Ot_Chr6_g20851, Ot_Chr5_g05045, Ot_Chr1_g21681, Ot_Chr3_g09929, Ot_Chr9_g13739, Ot_Chr6_g01714, Ot_Chr3_g06862, Ot_Chr2_g22096, Ot_Chr2_gn32972, Ot_Chr7_g10176, Ot_Chr1_gn31172, Ot_Chr4_g19656, Ot_Chr5_gn35978, Ot_Chr6_g20691, Ot_Chr4_g00282, Ot_Chr2_g17725, Ot_Chr1_g02800

Transcription factor (17):
Ot_Chr9_g23643, Ot_Chr6_g01926, Ot_Chr3_g22941, Ot_Chr3_g09805, Ot_Chr6_g08692, Ot_Chr5_g05110, Ot_Chr1_g18364, Ot_Chr9_g14801, Ot_Chr2_g15702, Ot_Chr2_g24241, Ot_Chr7_g13419, Ot_Chr9_gn39403, Ot_Chr6_g12305, Ot_Chr1_g14327, Ot_Chr9_g14684, Ot_Chr2_g05505, Ot_Chr1_g18340

Transcription factor (19):
Ot_Chr10_g18254, Ot_Chr1_g02841, Ot_Chr1_g04200, Ot_Chr1_g04730, Ot_Chr2_g06041, Ot_Chr2_g06640, Ot_Chr2_g10832, Ot_Chr2_g15889, Ot_Chr3_g09818, Ot_Chr3_g12553, Ot_Chr3_g12603, Ot_Chr4_g07788, Ot_Chr4_g08060, Ot_Chr5_g27539, Ot_Chr6_g12157, Ot_Chr6_g24347, Ot_Chr7_g26960, Ot_Chr9_g02255, Ot_Chr9_g14593

MYB transcription factor superfamily (190):
Ot_Chr10_g16869 Ot_Chr10_g18122 Ot_Chr10_g18141 Ot_Chr10_g21830 Ot_Chr10_g21850 Ot_Chr10_g24156 Ot_Chr10_g26005 Ot_Chr10_gn30140 Ot_Chr1_g02559 Ot_Chr1_g02778 Ot_Chr1_g02803 Ot_Chr1_g02870 Ot_Chr1_g02872 Ot_Chr1_g04103 Ot_Chr1_g04440 Ot_Chr1_g04613 Ot_Chr1_g09313 Ot_Chr1_g09379 Ot_Chr1_g14143 Ot_Chr1_g18339 Ot_Chr1_g18426 Ot_Chr1_g19111 Ot_Chr1_g19302 Ot_Chr1_g19338 Ot_Chr1_g19361
Ot_Chr1_g19368 Ot_Chr1_g19862 Ot_Chr1_g20054 Ot_Chr1_g21110 Ot_Chr1_g21132 Ot_Chr1_g21169 Ot_Chr1_g27625 Ot_Chr1_g27706 Ot_Chr1_gn31003 Ot_Chr1_gn31403 Ot_Chr1_gn31506 Ot_Chr2_g05831 Ot_Chr2_g05887 Ot_Chr2_g06008 Ot_Chr2_g06021 Ot_Chr2_g06068 Ot_Chr2_g06183 Ot_Chr2_g06184 Ot_Chr2_g06229 Ot_Chr2_g06247 Ot_Chr2_g06291 Ot_Chr2_g06534 Ot_Chr2_g06569 Ot_Chr2_g10818 Ot_Chr2_g10819
Ot_Chr2_g15580 Ot_Chr2_g15625 Ot_Chr2_g15632 Ot_Chr2_g15661 Ot_Chr2_g15725 Ot_Chr2_g15783 Ot_Chr2_g16019 Ot_Chr2_g16305 Ot_Chr2_g17203 Ot_Chr2_g17238 Ot_Chr2_g17494 Ot_Chr2_g17686 Ot_Chr2_g22087 Ot_Chr2_g23421 Ot_Chr3_g07000 Ot_Chr3_g07094 Ot_Chr3_g07154 Ot_Chr3_g07222 Ot_Chr3_g07223 Ot_Chr3_g07278 Ot_Chr3_g07314 Ot_Chr3_g07354 Ot_Chr3_g07368 Ot_Chr3_g07374 Ot_Chr3_g09619
Ot_Chr3_g11503 Ot_Chr3_g11566 Ot_Chr3_g11697 Ot_Chr3_g11833 Ot_Chr3_g11839 Ot_Chr3_g12796 Ot_Chr3_g12823 Ot_Chr3_g12834 Ot_Chr3_g12881 Ot_Chr3_g12932 Ot_Chr3_g12940 Ot_Chr3_g17753 Ot_Chr3_g17800 Ot_Chr3_g17983 Ot_Chr3_g18649 Ot_Chr3_g19503 Ot_Chr3_g22887 Ot_Chr3_g22917 Ot_Chr3_g25058 Ot_Chr3_g25459 Ot_Chr3_g25753 Ot_Chr3_gn33623 Ot_Chr3_gn34290 Ot_Chr3_gn34461 Ot_Chr3_gn34556
Ot_Chr4_g00632 Ot_Chr4_g00717 Ot_Chr4_g01029 Ot_Chr4_g01084 Ot_Chr4_g01141 Ot_Chr4_g01196 Ot_Chr4_g01219 Ot_Chr4_g07666 Ot_Chr4_g07680 Ot_Chr4_g07707 Ot_Chr4_g07872 Ot_Chr4_g07965 Ot_Chr4_g08389 Ot_Chr4_g19666 Ot_Chr4_g19692 Ot_Chr4_g23584 Ot_Chr4_g24532 Ot_Chr4_g26514 Ot_Chr4_gn35290 Ot_Chr4_gn35326 Ot_Chr4_gn35570 Ot_Chr5_g03033 Ot_Chr5_g03373 Ot_Chr5_g03398 Ot_Chr5_g03605
Ot_Chr5_g03854 Ot_Chr5_g03960 Ot_Chr5_g04013 Ot_Chr5_g04889 Ot_Chr5_g04932 Ot_Chr5_g04963 Ot_Chr5_g05025 Ot_Chr5_g05373 Ot_Chr5_g15333 Ot_Chr5_g15481 Ot_Chr5_gn36212 Ot_Chr5_gn36276 Ot_Chr5_gn36379 Ot_Chr5_gn36459 Ot_Chr6_g01490 Ot_Chr6_g01549 Ot_Chr6_g01559 Ot_Chr6_g01584 Ot_Chr6_g01988 Ot_Chr6_g02032 Ot_Chr6_g02075 Ot_Chr6_g12067 Ot_Chr6_g12112 Ot_Chr6_g12203 Ot_Chr6_g12296
Ot_Chr6_g22684 Ot_Chr6_g22749 Ot_Chr6_g26169 Ot_Chr6_gn36929 Ot_Chr7_g10156 Ot_Chr7_g10166 Ot_Chr7_g10473 Ot_Chr7_g10482 Ot_Chr7_g13392 Ot_Chr7_g16497 Ot_Chr7_g22428 Ot_Chr7_gn37907 Ot_Chr7_gn38229 Ot_Chr9_g02231 Ot_Chr9_g02243 Ot_Chr9_g02244 Ot_Chr9_g02250 Ot_Chr9_g02277 Ot_Chr9_g02287 Ot_Chr9_g13809 Ot_Chr9_g13877 Ot_Chr9_g14549 Ot_Chr9_g14558 Ot_Chr9_g14777 Ot_Chr9_g20341
Ot_Chr9_g23149 Ot_Chr9_g23168 Ot_Chr9_g23175 Ot_Chr9_g23355 Ot_Chr9_g23360 Ot_Chr9_g23362 Ot_Chr9_g25498 Ot_Chr9_g25971 Ot_Chr9_g25981 Ot_Chr9_gn39272 Ot_Chr9_gn39726 Ot_Un135_g26345 Ot_Un137_g04043 Ot_Un194_g16900 Ot_Un1_g16446

Transcription factor (19):
Ot_Chr9_g20352, Ot_Chr1_g02899, Ot_Chr6_g20785, Ot_Chr1_g20065, Ot_Chr1_g25714, Ot_Chr3_g26325, Ot_Chr6_g11941, Ot_Chr2_g06412, Ot_Chr6_g01601, Ot_Chr1_gn31427, Ot_Chr4_g21347, Ot_Chr5_g03905, Ot_Chr1_g21620, Ot_Chr3_g11631, Ot_Chr5_g15410, Ot_Chr1_g02502, Ot_Chr6_g12245, Ot_Chr6_g08699, Ot_Chr4_g01019

Transcription factor (12):
Ot_Chr1_g18385, Ot_Chr1_gn31972, Ot_Chr2_gn32702, Ot_Chr3_g11628, Ot_Chr3_g12901, Ot_Chr4_g01329, Ot_Chr5_g03545, Ot_Chr5_g03908, Ot_Chr5_g04988, Ot_Chr5_gn36600, Ot_Chr7_g10281, Ot_Un89_gn41140

WRKY transcription factor activity (94):
Ot_Chr10_g18171, Ot_Chr10_g24003, Ot_Chr10_g24967, Ot_Chr10_g28016, Ot_Chr10_gn30250, Ot_Chr1_g02913, Ot_Chr1_g04346, Ot_Chr1_g11147, Ot_Chr1_g18398, Ot_Chr1_g19093, Ot_Chr1_g20157, Ot_Chr1_g20211, Ot_Chr1_gn30963, Ot_Chr1_gn31502, Ot_Chr2_g05550, Ot_Chr2_g06083, Ot_Chr2_g06110, Ot_Chr2_g06111, Ot_Chr2_g06112, Ot_Chr2_g06731, Ot_Chr2_g15754, Ot_Chr2_g22130, Ot_Chr2_g22131, Ot_Chr2_gn32806, Ot_Chr2_gn33120,
Ot_Chr2_gn33147, Ot_Chr3_g07319, Ot_Chr3_g07343, Ot_Chr3_g07344, Ot_Chr3_g11736, Ot_Chr3_g12415, Ot_Chr3_g12486, Ot_Chr3_g12509, Ot_Chr3_g17732, Ot_Chr3_g17964, Ot_Chr3_g18705, Ot_Chr3_g18706, Ot_Chr3_g18708, Ot_Chr3_g18740, Ot_Chr3_g19527, Ot_Chr3_g19557, Ot_Chr3_g22950, Ot_Chr3_g25784, Ot_Chr3_g27294, Ot_Chr3_g27801, Ot_Chr3_g28323, Ot_Chr3_g28324, Ot_Chr3_g28376, Ot_Chr3_gn33555, Ot_Chr3_gn33662,
Ot_Chr3_gn34077, Ot_Chr3_gn34291, Ot_Chr3_gn34330, Ot_Chr4_g01172, Ot_Chr4_g01250, Ot_Chr4_g07620, Ot_Chr4_g07634, Ot_Chr4_g07876, Ot_Chr4_g08207, Ot_Chr4_g08278, Ot_Chr4_g08428, Ot_Chr4_g23580, Ot_Chr4_g25145, Ot_Chr4_gn35217, Ot_Chr4_gn35443, Ot_Chr5_g03145, Ot_Chr5_g03314, Ot_Chr5_g03336, Ot_Chr5_g03337, Ot_Chr5_g03559, Ot_Chr5_g03632, Ot_Chr5_g03681, Ot_Chr5_g03740, Ot_Chr5_g03836, Ot_Chr5_g03857,
Ot_Chr5_g03868, Ot_Chr5_g05407, Ot_Chr5_g05437, Ot_Chr5_g05438, Ot_Chr5_g15466, Ot_Chr6_g01570, Ot_Chr6_g01614, Ot_Chr6_g08991, Ot_Chr6_g22755, Ot_Chr6_gn36939, Ot_Chr7_g10196, Ot_Chr7_g13237, Ot_Chr7_g16667, Ot_Chr7_g22007, Ot_Chr9_g02393, Ot_Chr9_g13811, Ot_Chr9_g13933, Ot_Chr9_g14046, Ot_Chr9_g20289

Transcription factor (9):
Ot_Chr1_g19945, Ot_Chr1_g18403, Ot_Chr1_g11162, Ot_Chr9_g13861, Ot_Chr2_gn32577, Ot_Chr2_g15758, Ot_Chr3_g13123, Ot_Chr1_g04506, Ot_Chr4_g00552

Transcription factor (32):
Ot_Chr3_g07228, Ot_Chr5_g05080, Ot_Chr3_g17746, Ot_Chr7_g16705, Ot_Chr3_g25411, Ot_Chr4_gn35069, Ot_Chr4_g00088, Ot_Chr6_g08644, Ot_Chr5_g03052, Ot_Chr3_g18730, Ot_Chr4_g00686, Ot_Chr4_g08274, Ot_Chr9_g14451, Ot_Chr1_g24671, Ot_Chr10_gn30369, Ot_Chr5_g05386, Ot_Chr10_g26478, Ot_Chr4_g00089, Ot_Chr3_g12661, Ot_Chr1_g04677, Ot_Chr1_g24670, Ot_Chr2_g05911, Ot_Chr2_gn32833, Ot_Chr3_g13038, Ot_Chr3_g07011

MapMan bin: RNA biosynthesis > transcriptional regulation
Identifier: 15.5
Parent bin: RNA biosynthesis
Child terms with annotated genes: RNA biosynthesis > transcriptional regulation > C2C2 transcription factor superfamily (81); RNA biosynthesis > transcriptional regulation > transcription factor (E2F) (6); RNA biosynthesis > transcriptional regulation > transcription factor (EIL) (5); RNA biosynthesis > transcriptional regulation > transcription factor (GRAS) (43); RNA biosynthesis > transcriptional regulation > transcription factor (HSF) (25); RNA biosynthesis > transcriptional regulation > transcription factor (MADS/AGL) (66); RNA biosynthesis > transcriptional regulation > transcription factor (C2H2-ZF) (93); RNA biosynthesis > transcriptional regulation > transcription factor (C3H-ZF) (30); RNA biosynthesis > transcriptional regulation > transcription factor (NAC) (117); RNA biosynthesis > transcriptional regulation > transcription factor (SBP) (17); RNA biosynthesis > transcriptional regulation > transcription factor (TCP) (19); RNA biosynthesis > transcriptional regulation > MYB  transcription factor superfamily (190); RNA biosynthesis > transcriptional regulation > transcription factor (Trihelix) (19); RNA biosynthesis > transcriptional regulation > transcription factor (TUB) (12); RNA biosynthesis > transcriptional regulation > WRKY transcription factor activity (94); RNA biosynthesis > transcriptional regulation > transcription factor (ARR-B) (9); RNA biosynthesis > transcriptional regulation > transcription factor (AS2/LOB) (32); RNA biosynthesis > transcriptional regulation > transcription factor (ARID) (3); RNA biosynthesis > transcriptional regulation > transcription factor (CAMTA) (7); RNA biosynthesis > transcriptional regulation > transcription factor (ELF3) (2); RNA biosynthesis > transcriptional regulation > transcription factor (GeBP) (7); RNA biosynthesis > transcriptional regulation > transcription factor (PHD) (4); RNA biosynthesis > transcriptional regulation > Homeobox  transcription factor superfamily (101); RNA biosynthesis > transcriptional regulation > transcription factor (bHLH) (156); RNA biosynthesis > transcriptional regulation > transcription factor (S1Fa) (1); RNA biosynthesis > transcriptional regulation > transcription factor (BBR/BPC) (2); RNA biosynthesis > transcriptional regulation > transcription factor (BSD) (8); RNA biosynthesis > transcriptional regulation > transcription factor (VOZ) (2); RNA biosynthesis > transcriptional regulation > transcription factor (OFP) (31); RNA biosynthesis > transcriptional regulation > phosphatase-type transcription factor (DBP) (6); RNA biosynthesis > transcriptional regulation > transcription factor (BZR) (7); RNA biosynthesis > transcriptional regulation > transcription factor (LFY) (1); RNA biosynthesis > transcriptional regulation > transcription factor (LIM) (5); RNA biosynthesis > transcriptional regulation > bZIP  transcription factor superfamily (89); RNA biosynthesis > transcriptional regulation > transcription factor (HRT) (2); RNA biosynthesis > transcriptional regulation > transcription factor (PLATZ) (20); RNA biosynthesis > transcriptional regulation > transcription factor (ULT) (1); RNA biosynthesis > transcriptional regulation > transcription factor (TIFY) (10); RNA biosynthesis > transcriptional regulation > transcription factor (SRS) (6); RNA biosynthesis > transcriptional regulation > transcription factor (HUA2) (3); RNA biosynthesis > transcriptional regulation > transcription factor (DPB3) (2); RNA biosynthesis > transcriptional regulation > NF-Y transcription factor complex (26); RNA biosynthesis > transcriptional regulation > B3  transcription factor superfamily (51); RNA biosynthesis > transcriptional regulation > GRF-GIF transcription factor complex (11); RNA biosynthesis > transcriptional regulation > transcriptional repression (24); RNA biosynthesis > transcriptional regulation > transcriptional co-activator (BET/GTE) (9); RNA biosynthesis > transcriptional regulation > transcriptional co-activator (P15) (3); RNA biosynthesis > transcriptional regulation > transcriptional co-regulator (Pirin) (3); RNA biosynthesis > transcriptional regulation > NIN-like  transcription factor superfamily (12); RNA biosynthesis > transcriptional regulation > AP2/ERF  transcription factor superfamily (109); RNA biosynthesis > transcriptional regulation > AHL transcription factor superfamily (22); RNA biosynthesis > transcriptional regulation > transcription factor (TCX/CPP) (8)
